Organism: Thermaurantimonas aggregans. Proteins placed by automatic annotation (unreviewed entries).

Sub-pathway: N-formimidoyl-L-glutamate from L-histidine
Step 1 of 3: histidine ammonia-lyase (EC 4.3.1.3). Genes: hutH1 (JCM31826_02870, A0A401XIG1)
  L-histidine = trans-urocanate + NH4(+) [RHEA:21232]
Step 2 of 3: urocanate hydratase (EC 4.2.1.49). Genes: hutU (JCM31826_09780, A0A401XKE1)
  4-imidazolone-5-propanoate = trans-urocanate + H2O [RHEA:13101]
Step 3 of 3: imidazolonepropionase (EC 3.5.2.7). Genes: hutI (JCM31826_21520, A0A401XNU1)
  4-imidazolone-5-propanoate + H2O = N-formimidoyl-L-glutamate [RHEA:23660]

Not placed at a step:
Other members. Genes: JCM31826_21500 (A0A401XNR7)

Pathway: L-histidine degradation into L-glutamate (amino-acid degradation) in Thermaurantimonas aggregans.
